Organism: Allium sativum
Source: MapMan bin assignment (PLAZA 5.0)

Genes assigned to this bin (8):
Asa0G03700 Asa3G00216 Asa4G02059 Asa4G06331 Asa4G06333 Asa7G00961 Asa7G07489 Asa8G06172

MapMan bin: Solute transport > carrier-mediated transport > CPA superfamily > CPA-2 family > proton:potassium cation antiporter (KEA)
Identifier: 24.2.8.2.2
Parent bin: Solute transport > carrier-mediated transport > CPA superfamily > CPA-2 family
